UBA6: predicted functional interactions
Reactome functional interaction network. Organism: Homo sapiens.

UBA6 has a predicted functional interaction (classifier score) with RAD23B (0.91), UBA1 (0.97), UBE2L6 (0.91), UBE4B (0.91), UCHL3 (0.91).